Degradation of flavonoids - Pandoraea oxalativorans
KEGG pathway pox00946
Organism: Pandoraea oxalativorans (Prokaryotes > Bacteria > Betaproteobacteria > Pandoraea)
Projected from a reference pathway through KEGG orthologs, so not all of it need apply to this organism.
Class: Metabolism > Biosynthesis of other secondary metabolites

Flavonoids are polyphenolic compounds with the C6-C3-C6 skeleton structure. Natural flavonoids, including their O-glycoside and C-glycoside forms, are synthesized as plant secondary metabolites and thus ubiquitously found in foods of plant origin. Because of the potential health benefits of dietary flavonoids, there has been much interest in characterizing the involvement of gut microbiome and identifying key metabolites and their interactions. For example, equol metabolized from soy products is known to have estrogenic activity.

Reactions:
* Daidzin => Daidzein. Daidzin + H2O <=> Daidzein + beta-D-Glucose (R13051, EC 3.2.1.21). Catalysed by beta-glucosidase: MB84_08360.
* Genistin => Genistein. Genistin + H2O <=> Genistein + beta-D-Glucose (R13052, EC 3.2.1.21). Catalysed by beta-glucosidase: MB84_08360.
* Isoquercitrin => Quercetin. Isoquercitrin + H2O <=> Quercetin + beta-D-Glucose (R13065, EC 3.2.1.21). Catalysed by beta-glucosidase: MB84_08360.
* Naringenin 7-O-beta-D-glucoside => Naringenin. Naringenin 7-O-beta-D-glucoside + H2O <=> Naringenin + beta-D-Glucose (R13081, EC 3.2.1.21). Catalysed by beta-glucosidase: MB84_08360.
